Clusters of the STRING functional association network
Organism: Klebsiella ornithinolytica

Nitrate metabolic process: narI, narJ_2, narH, narZ, narU, narI-2, narJ_1, narH-2, narZ-2, narK
Nitrate reductase complex, and Nitrite transport: narI, narJ_2, narH, narZ, narU
Nitrate reductase complex, and Nitrite transport: narI-2, narJ_1, narH-2, narZ-2, narK
Mixed, incl. Response to nitrosative stress, and Response to tellurium ion: ytfE, yeaR_2, hmp_1, norR, norV, norW_2
Porphyrin and chlorophyll metabolism: cysG, hemN_2, hemD, hemC, hemG, hemE, hemL, hemB, hemH, AJF72233.1, btuR, hemA, cobT, gltX, hemF, cysG_2, cobS, cobU, cobQ, cobD, cobD-2
Heme biosynthetic process: cysG, hemN_2, hemD, hemC, hemG, hemE, hemL, hemB, hemH, hemA, gltX, hemF, cysG_2
Porphyrin biosynthesis: cysG, hemD, hemC, hemL, hemB, cysG_2
Oxidoreductase activity, acting on the CH-CH group of donors, oxygen as acceptor, and Heme biosynthesis: hemN_2, hemG, hemE, hemH, hemF
Cobalamin biosynthesis: btuR, cobS, cobU, cobQ, cobD, cobD-2
Aminoacyl-tRNA synthetase, and DNA topoisomerase type II (double strand cut, ATP-hydrolyzing) activity: gyrB, valS, ileS, AJF71621.1, proS, lysS, leuS, glnS, serS, asnS, pyrG_2, tyrS, pheT, pheS, thrS, pth, ychF, argS, metG, gyrA, alaS, lysS-2, prfB, parC, parE
Mostly uncharacterized, incl. HHA superfamily, and Peptidoglycan binding: tsgA, damX, AJF70669.1, uspB, AJF70853.1, atpI, cpxP, pspG, AJF71315.1, AJF71355.1, AJF71584.1, AJF71961.1, hha_1, tomB, AJF72010.1, AJF72293.1, ompX, zapC, ydgH, tus, cnu, ydgK, yciU, yecM, AJF73941.1, AJF75356.1, AJF74280.1, yiiS, AJF74394.1, bhsA_3, yhcO, aaeB_1, yibH_2, aaeX
Mostly uncharacterized, incl. HHA superfamily, and Peptidoglycan binding: damX, uspB, AJF70853.1, atpI, cpxP, pspG, AJF71315.1, AJF71355.1, AJF71584.1, AJF71961.1, hha_1, tomB, AJF72010.1, AJF72293.1, ompX, zapC, ydgH, tus, cnu, ydgK, yciU, yecM, AJF73941.1, AJF75356.1, AJF74280.1, yiiS, AJF74394.1, bhsA_3, yhcO
Mostly uncharacterized, incl. HHA superfamily, and Peptidoglycan binding: damX, uspB, AJF70853.1, cpxP, pspG, AJF71315.1, AJF71355.1, AJF71584.1, hha_1, tomB, AJF72010.1, AJF72293.1, ompX, ydgH, tus, cnu, ydgK, yecM, AJF73941.1, AJF75356.1, yiiS, AJF74394.1, bhsA_3, yhcO
Mixed, incl. HHA superfamily, and Dodecin-like: damX, AJF70853.1, cpxP, pspG, AJF71315.1, hha_1, tomB, AJF72010.1, ompX, ydgH, tus, cnu, ydgK, AJF73941.1, AJF75356.1, AJF74394.1, bhsA_3
Mixed, incl. Dodecin-like, and HHA superfamily: AJF70853.1, cpxP, pspG, AJF71315.1, hha_1, tomB, ompX, ydgH, tus, AJF73941.1, AJF74394.1, bhsA_3
Mixed, incl. Host cell, and Dodecin-like: AJF70853.1, AJF71315.1, ompX, ydgH, AJF73941.1
Mixed, incl. Cell septum, and HHA superfamily: damX, AJF72010.1, cnu, ydgK, AJF75356.1
Aminoacyl-tRNA synthetase: valS, ileS, proS, lysS, leuS, glnS, serS, asnS, tyrS, pheT, pheS, thrS, argS, metG, lysS-2, prfB
Mixed, incl. UPF0234-like, C-terminal, and Opacity-associated protein A N-terminal motif: AJF71355.1, AJF71584.1, AJF72293.1, yecM, yiiS
Aminoacyl-tRNA synthetase: ileS, proS, leuS, glnS, asnS, tyrS, pheT, pheS, argS, metG
Mixed, incl. Septation, and Lipoprotein: atpI, AJF71961.1, zapC, yciU, AJF74280.1
Mostly uncharacterized, incl. Lipoprotein, and AsmA family: yccS_1, igaA, AJF70668.1, yhjJ, AJF70762.1, AJF70939.1, slt, trpR, secM, AJF71714.1, AJF71717.1, AJF72461.1, bssS, yceB, AJF72807.1, ynfD, mpr, ydgA, AJF73856.1, yeeA, AJF74064.1, yfeY, AJF74348.1, AJF74526.1, AJF74896.1, AJF75148.1
Mixed, incl. Lipoprotein, and Peptidase M16 inactive domain: yccS_1, AJF70668.1, yhjJ, AJF70762.1, AJF70939.1, trpR, secM, AJF71714.1, AJF71717.1, AJF72461.1, bssS, yceB, AJF72807.1, ynfD, mpr, AJF73856.1, yeeA, yfeY, AJF74348.1, AJF74526.1, AJF74896.1
Mostly uncharacterized, incl. Peptidase M16 inactive domain, and Protein of unknown function (DUF1375): yhjJ, AJF70939.1, secM, AJF71717.1, bssS, yceB, AJF72807.1, ynfD, AJF73856.1, yfeY, AJF74896.1
Lipoprotein, and Cell aggregation: yceB, AJF72807.1, AJF73856.1, yfeY, AJF74896.1
tRNA synthetases class I (C) catalytic domain, and arginyl-tRNA aminoacylation: ileS, proS, leuS, argS, metG
Mixed, incl. Protein of unknown function (DUF1375), and Type II secretion system pilotin lipoprotein (PulS_OutS): AJF70939.1, secM, AJF71717.1, bssS, ynfD
Mixed, incl. FUSC-like inner membrane protein yccS, and Para-hydroxybenzoic acid efflux pump subunit AaeB/fusaric acid resistance protein: yccS_1, AJF70762.1, AJF72461.1, yeeA, AJF74348.1, AJF74526.1
Mixed, incl. Acyltransferase family, and Dodecin-like: yiaH, AJF71558.1, AJF71902.1, opgC, hinT, AJF72635.1, lpoB, thiK, bhsA_5, AJF72856.1, mliC, AJF74342.1, bhsA_2
Mixed, incl. Protein of unknown function (DUF1176), and Cellular response to acidic pH: bhsA_5, AJF72856.1, mliC, AJF74342.1, bhsA_2
Mixed, incl. Copper transport protein C/D, and Virulence factor BrkB: yhjD, bhsA_7, AJF73885.1, yebZ_1, yobA, exoX_1, rlmB_1
Mixed, incl. DUF883 N-terminal domain, and Protein of unknown function DUF903: yjbJ, osmY_3, ygdR_3, AJF72794.1, ygdR_2, elaB_2, ygdR_1, yqjC, elaB_1, yqjE, AJF75035.1
Mixed, incl. DUF883 N-terminal domain: elaB_2, yqjC, elaB_1, yqjE, AJF75035.1
Mixed, incl. Cellular response to cadmium ion, and Long-chain fatty acid transporter activity: yhhK, ampH, AJF73776.1, fadL_1, AJF74408.1
Mixed, incl. Pore complex, and Nucleoid: uspA_1, zapB, viaA, ravA, yihD, fabR, yijD, ytfJ, AJF71366.1, AJF71763.1, rof, yaeP, AJF71800.1, frsA, crl, phoE, tsx, AJF72272.1, AJF72462.1, smtA, mukF, mukE, mukB, ompF_2, matP, ompA, helD, AJF72639.1, yciN, AJF72906.1, lpp, hns, uspA_3, yeeX, ompC, yfbU, AJF74524.1, yhcB
Mixed, incl. Gram-negative porin, and DNA condensation: uspA_1, zapB, AJF71763.1, phoE, tsx, AJF72462.1, smtA, mukF, mukE, mukB, ompF_2, matP, ompA, helD, AJF72906.1, lpp, hns, uspA_3, yeeX, ompC, AJF74524.1, yhcB
Mixed, incl. Gram-negative porin, and Domain in histone-like proteins of HNS family: uspA_1, zapB, AJF71763.1, phoE, tsx, ompF_2, ompA, helD, AJF72906.1, lpp, hns, uspA_3, yeeX, ompC, AJF74524.1, yhcB
Mixed, incl. Gram-negative porin, and Universal stress protein A family: uspA_1, zapB, AJF71763.1, ompF_2, helD, AJF72906.1, lpp, hns, uspA_3, yeeX, yhcB
Mixed, incl. Gram-negative porin, and AAA domain: uspA_1, zapB, ompF_2, helD, AJF72906.1, yhcB
DNA condensation, and tRNA (uracil) methyltransferase activity: smtA, mukF, mukE, mukB, matP
